L-arginine biosynthesis in Azotobacter chroococcum NCIMB 8003

Class: Amino-acid biosynthesis. Proteins placed by automatic annotation (unreviewed entries).

Sub-pathway: N(2)-acetyl-L-ornithine from L-glutamate
Step 1 of 4: amino-acid N-acetyltransferase (EC 2.3.1.1). Genes: argA (Achr_36190, A0A0C4WQS9)
  L-glutamate + acetyl-CoA = N-acetyl-L-glutamate + CoA + H(+) [RHEA:24292]
Step 1 of 4: amino-acid N-acetyltransferase (EC 2.3.1.1); glutamate N-acetyltransferase (EC 2.3.1.35). Genes: argJ (Achr_29310, A0A0C4WRY1)
  L-glutamate + acetyl-CoA = N-acetyl-L-glutamate + CoA + H(+) [RHEA:24292]
  N(2)-acetyl-L-ornithine + L-glutamate = N-acetyl-L-glutamate + L-ornithine [RHEA:15349]
Step 2 of 4: acetylglutamate kinase (EC 2.7.2.8). Genes: argB (Achr_38620, A0A0C4WKE8)
  N-acetyl-L-glutamate + ATP = N-acetyl-L-glutamyl 5-phosphate + ADP [RHEA:14629]
Step 3 of 4: N-acetyl-gamma-glutamyl-phosphate reductase (EC 1.2.1.38). Genes: argC (Achr_5470, A0A0C4WPH1)
  N-acetyl-L-glutamate 5-semialdehyde + phosphate + NADP(+) = N-acetyl-L-glutamyl 5-phosphate + NADPH + H(+) [RHEA:21588]
Step 4 of 4: acetylornithine transaminase (EC 2.6.1.11). Genes: argD (Achr_13870, A0A0C4WKU4)
  N(2)-acetyl-L-ornithine + 2-oxoglutarate = N-acetyl-L-glutamate 5-semialdehyde + L-glutamate [RHEA:18049]

Sub-pathway: carbamoyl phosphate from bicarbonate
Step 1 of 1: carbamoyl-phosphate synthase (glutamine-hydrolyzing) (EC 6.3.5.5). Genes: carA (Achr_7700, A0A0C4WGQ1)
  hydrogencarbonate + L-glutamine + 2 ATP + H2O = carbamoyl phosphate + L-glutamate + 2 ADP + phosphate + 2 H(+) [RHEA:18633]
  L-glutamine + H2O = L-glutamate + NH4(+) [RHEA:15889]
Step 1 of 1: carbamoyl-phosphate synthase (glutamine-hydrolyzing) (EC 6.3.5.5); carbamoyl-phosphate synthase (ammonia) (EC 6.3.4.16). Genes: carB (Achr_7710, A0A0C4WJR3)
  hydrogencarbonate + L-glutamine + 2 ATP + H2O = carbamoyl phosphate + L-glutamate + 2 ADP + phosphate + 2 H(+) [RHEA:18633]
  hydrogencarbonate + NH4(+) + 2 ATP = carbamoyl phosphate + 2 ADP + phosphate + 2 H(+) [RHEA:18029]

Sub-pathway: L-arginine from L-ornithine and carbamoyl phosphate
Step 2 of 3: argininosuccinate synthase (EC 6.3.4.5). Genes: argG (Achr_28710, A0A0C4WNY3)
  L-citrulline + L-aspartate + ATP = 2-(N(omega)-L-arginino)succinate + AMP + diphosphate + H(+) [RHEA:10932]
Step 3 of 3: argininosuccinate lyase (EC 4.3.2.1). Genes: argH (Achr_36970, A0A0C4WK61)
  2-(N(omega)-L-arginino)succinate = fumarate + L-arginine [RHEA:24020]
